Biotin metabolism - Aurantiacibacter atlanticus
KEGG pathway ery00780
Organism: Aurantiacibacter atlanticus (Prokaryotes > Bacteria > Alphaproteobacteria > Aurantiacibacter)
The steps and any description are KEGG's general ones. This genome's genes are matched to them by orthology.
Class: Metabolism > Metabolism of cofactors and vitamins

[Pimeloyl-ACP biosynthesis, BioC-BioH pathway, malonyl-ACP => pimeloyl-ACP (module M00572, complete in this genome)]
1. Malonyl-[acyl-carrier protein] => Malonyl-[acp] methyl ester. S-Adenosyl-L-methionine + Malonyl-[acyl-carrier protein] <=> S-Adenosyl-L-homocysteine + Malonyl-[acp] methyl ester (R09543, EC 2.1.1.197). Catalysed by malonyl-CoA O-methyltransferase: CP97_08870.
2. Malonyl-[acp] methyl ester => 3-Ketoglutaryl-[acp] methyl ester. Malonyl-[acp] methyl ester + Malonyl-[acyl-carrier protein] <=> 3-Ketoglutaryl-[acp] methyl ester + CO2 + Acyl-carrier protein (R10115, EC 2.3.1.179). Catalysed by 3-oxoacyl-[acyl-carrier-protein] synthase II: CP97_08800.
3. 3-Ketoglutaryl-[acp] methyl ester => 3-Hydroxyglutaryl-[acp] methyl ester. 3-Ketoglutaryl-[acp] methyl ester + NADPH + H+ <=> 3-Hydroxyglutaryl-[acp] methyl ester + NADP+ (R10116, EC 1.1.1.100). Catalysed by 3-oxoacyl-[acyl-carrier protein] reductase: CP97_03795, CP97_07910, CP97_08010.
4. 3-Hydroxyglutaryl-[acp] methyl ester => Enoylglutaryl-[acp] methyl ester. 3-Hydroxyglutaryl-[acp] methyl ester <=> Enoylglutaryl-[acp] methyl ester + H2O (R10117, EC 4.2.1.59). Catalysed by 3-hydroxyacyl-[acyl-carrier-protein] dehydratase: CP97_08660.
5. Enoylglutaryl-[acp] methyl ester => Glutaryl-[acp] methyl ester. Enoylglutaryl-[acp] methyl ester + NADPH + H+ <=> Glutaryl-[acp] methyl ester + NADP+ (R10118, EC 1.3.1.10). Catalysed by enoyl-[acyl-carrier protein] reductase I: CP97_02355.
6. Glutaryl-[acp] methyl ester => 3-Ketopimeloyl-[acp] methyl ester. Glutaryl-[acp] methyl ester + Malonyl-[acyl-carrier protein] <=> 3-Ketopimeloyl-[acp] methyl ester + CO2 + Acyl-carrier protein (R10119, EC 2.3.1.179). Catalysed by 3-oxoacyl-[acyl-carrier-protein] synthase II: CP97_08800.
7. 3-Ketopimeloyl-[acp] methyl ester => 3-Hydroxypimeloyl-[acp] methyl ester. 3-Ketopimeloyl-[acp] methyl ester + NADPH + H+ <=> 3-Hydroxypimeloyl-[acp] methyl ester + NADP+ (R10120, EC 1.1.1.100). Catalysed by 3-oxoacyl-[acyl-carrier protein] reductase: CP97_03795, CP97_07910, CP97_08010.
8. 3-Hydroxypimeloyl-[acp] methyl ester => Enoylpimeloyl-[acp] methyl ester. 3-Hydroxypimeloyl-[acp] methyl ester <=> Enoylpimeloyl-[acp] methyl ester + H2O (R10121, EC 4.2.1.59). Catalysed by 3-hydroxyacyl-[acyl-carrier-protein] dehydratase: CP97_08660.
9. Enoylpimeloyl-[acp] methyl ester => Pimeloyl-[acyl-carrier protein] methyl ester. Enoylpimeloyl-[acp] methyl ester + NADPH + H+ <=> Pimeloyl-[acyl-carrier protein] methyl ester + NADP+ (R10122, EC 1.3.1.10). Catalysed by enoyl-[acyl-carrier protein] reductase I: CP97_02355.
10. Pimeloyl-[acyl-carrier protein] methyl ester => Pimeloyl-[acyl-carrier protein]. Pimeloyl-[acyl-carrier protein] methyl ester + H2O <=> Pimeloyl-[acyl-carrier protein] + Methanol (R09725, EC 3.1.1.85). Catalysed by pimeloyl-[acyl-carrier protein] methyl ester esterase: CP97_08865.

[Biotin biosynthesis, pimeloyl-ACP/CoA => biotin (module M00123, complete in this genome)]
1. Pimeloyl-[acyl-carrier protein] => 8-Amino-7-oxononanoate. Pimeloyl-[acyl-carrier protein] + L-Alanine <=> 8-Amino-7-oxononanoate + Acyl-carrier protein + CO2 (R10124, EC 2.3.1.47). Catalysed by 8-amino-7-oxononanoate synthase: CP97_02940, CP97_08860.
2. New starting compound: Pimeloyl-CoA => 8-Amino-7-oxononanoate. Pimeloyl-CoA + L-Alanine <=> 8-Amino-7-oxononanoate + CoA + CO2 (R03210, EC 2.3.1.47). Catalysed by 8-amino-7-oxononanoate synthase: CP97_02940, CP97_08860.
3. 8-Amino-7-oxononanoate => 7,8-Diaminononanoate. S-Adenosyl-L-methionine + 8-Amino-7-oxononanoate <=> S-Adenosyl-4-methylthio-2-oxobutanoate + 7,8-Diaminononanoate (R03231, EC 2.6.1.62). Catalysed by adenosylmethionine---8-amino-7-oxononanoate aminotransferase: CP97_06290.
4. 7,8-Diaminononanoate => Dethiobiotin. ATP + 7,8-Diaminononanoate + CO2 <=> ADP + Orthophosphate + Dethiobiotin (R03182, EC 6.3.3.3). Catalysed by dethiobiotin synthetase: CP97_06285.
5. Dethiobiotin => Biotin. Dethiobiotin + Sulfur donor + 2 S-Adenosyl-L-methionine + 2 e- + 2 H+ <=> Biotin + 2 L-Methionine + 2 5'-Deoxyadenosine (R01078, EC 2.8.1.6). Catalysed by biotin synthase: CP97_06275.

[Further reactions]
  8-Amino-7-(carboxyamino)nonanoate => Dethiobiotin. 8-Amino-7-(carboxyamino)nonanoate + ATP <=> Dethiobiotin + ADP + Orthophosphate (R12934, EC 6.3.3.3). Catalysed by dethiobiotin synthetase: CP97_06285.
  Biotin => Biotinyl-5'-AMP. ATP + Biotin <=> Diphosphate + Biotinyl-5'-AMP (R01074, EC 6.3.4.15). Catalysed by BirA family transcriptional regulator, biotin operon repressor / biotin---[acetyl-CoA-carboxylase] ligase: CP97_09560.
  Biotinyl-5'-AMP => Holo-[carboxylase]. Biotinyl-5'-AMP + Apo-[carboxylase] <=> AMP + Holo-[carboxylase] (R05145, EC 6.3.4.15). Catalysed by BirA family transcriptional regulator, biotin operon repressor / biotin---[acetyl-CoA-carboxylase] ligase: CP97_09560.

[Modules complete in this genome]
  Biotin biosynthesis, pimeloyl-ACP/CoA => biotin (M00123)
  Pimeloyl-ACP biosynthesis, BioC-BioH pathway, malonyl-ACP => pimeloyl-ACP (M00572)
